Enterobacterial common antigen biosynthesis in Xenorhabdus bovienii str. kraussei Quebec

Class: Bacterial outer membrane biogenesis. Proteins placed by automatic annotation (unreviewed entries).

Member: dTDP-4-amino-4,6-dideoxygalactose transaminase (EC 2.6.1.59). Genes: rffA (XBKQ1_2340030, A0A077PGP6)
  dTDP-4-amino-4,6-dideoxy-alpha-D-galactose + 2-oxoglutarate = dTDP-4-dehydro-6-deoxy-alpha-D-glucose + L-glutamate [RHEA:10368]
Member: UDP-N-acetylglucosamine 2-epimerase (non-hydrolyzing) (EC 5.1.3.14). Genes: rffE (XBKQ1_2340025, A0A077PGP2)
  UDP-N-acetyl-alpha-D-glucosamine = UDP-N-acetyl-alpha-D-mannosamine [RHEA:17213]
Member: UDP-N-acetyl-D-mannosamine dehydrogenase (EC 1.1.1.336). Genes: rffD (XBKQ1_2340026, A0A077PF32)
  UDP-N-acetyl-alpha-D-mannosamine + 2 NAD(+) + H2O = UDP-N-acetyl-alpha-D-mannosaminouronate + 2 NADH + 3 H(+) [RHEA:25780]
Member: UDP-N-acetylglucosamine--undecaprenyl-phosphate N-acetylglucosaminephosphotransferase (EC 2.7.8.33). Genes: rfe (XBKQ1_2340023, A0A077P5P3)
  di-trans,octa-cis-undecaprenyl phosphate + UDP-N-acetyl-alpha-D-glucosamine = N-acetyl-alpha-D-glucosaminyl-di-trans,octa-cis-undecaprenyl diphosphate + UMP [RHEA:28090]
Member: lipopolysaccharide N-acetylmannosaminouronosyltransferase (EC 2.4.1.180). Genes: wecG (XBKQ1_2340034, A0A077PGL2)
  UDP-N-acetyl-alpha-D-mannosaminouronate + N-acetyl-alpha-D-glucosaminyl-di-trans,octa-cis-undecaprenyl diphosphate = beta-D-ManNAcA-(1->4)-alpha-D-GlcNAc-di-trans,octa-cis-undecaprenyl diphosphate + UDP + H(+) [RHEA:28366]
Member: TDP-N-acetylfucosamine:lipid II N-acetylfucosaminyltransferase (EC 2.4.1.325). Genes: wecF (XBKQ1_2340032, A0A077PJE3)
  beta-D-ManNAcA-(1->4)-alpha-D-GlcNAc-di-trans,octa-cis-undecaprenyl diphosphate + dTDP-4-acetamido-4,6-dideoxy-alpha-D-galactose = alpha-D-FucNAc4-(1->4)-beta-D-ManNAcA-(1->4)-D-GlcNAc-undecaprenyl diphosphate + dTDP + H(+) [RHEA:28759]
Member: dTDP-4-amino-4,6-dideoxy-D-galactose acyltransferase (EC 2.3.1.210). Genes: rffC (XBKQ1_2340029, A0A077PGK8)
  dTDP-4-amino-4,6-dideoxy-alpha-D-galactose + acetyl-CoA = dTDP-4-acetamido-4,6-dideoxy-alpha-D-galactose + CoA + H(+) [RHEA:34443]
Other members. Genes: wzyE (XBKQ1_2340033, A0A077P5Q0), wzxE (XBKQ1_2340031, A0A077PF39), wzzE (XBKQ1_2340024, A0A077PGK3)
